Methane metabolism - Syntrophotalea acetylenivorans
KEGG pathway pef00680
Organism: Syntrophotalea acetylenivorans (Prokaryotes > Bacteria > Thermodesulfobacteriota > Syntrophotalea)
Genes are placed on KEGG's reference pathway by orthology. The organism may not use every step.
Class: Metabolism > Energy metabolism

[Formaldehyde assimilation, serine pathway (module M00346, partly present)]
1) Glycine => L-Serine. 5,10-Methylenetetrahydrofolate + Glycine + H2O <=> Tetrahydrofolate + L-Serine (R00945, EC 2.1.2.1). Catalysed by glycine hydroxymethyltransferase: glyA (A7E78_01855).
2) L-Serine => Hydroxypyruvate. Reaction R00588. No gene is listed for this step.
3) Hydroxypyruvate => D-Glycerate. D-Glycerate + NAD+ <=> Hydroxypyruvate + NADH + H+ (R01388, EC 1.1.1.29). Catalysed by glycerate dehydrogenase: A7E78_01800.
4) D-Glycerate => 2-Phospho-D-glycerate. Reaction R08572. No gene is listed for this step.
5) 2-Phospho-D-glycerate <=> Phosphoenolpyruvate. 2-Phospho-D-glycerate <=> Phosphoenolpyruvate + H2O (R00658, EC 4.2.1.11). Catalysed by enolase 1/2/3: A7E78_05045.
6) Phosphoenolpyruvate => Oxaloacetate. Orthophosphate + Oxaloacetate <=> H2O + Phosphoenolpyruvate + CO2 (R00345, EC 4.1.1.31). Catalysed by phosphoenolpyruvate carboxylase: A7E78_12420.
7) Oxaloacetate => (S)-Malate. (S)-Malate + NAD+ <=> Oxaloacetate + NADH + H+ (R00342, EC 1.1.1.37). Catalysed by malate dehydrogenase: A7E78_05910.
8) (S)-Malate => L-Malyl-CoA. Reaction R01256. No gene is listed for this step.
9) L-Malyl-CoA => Glyoxylate. Reaction R00473. No gene is listed for this step.
10) Glyoxylate => Glycine. Reaction R00588. No gene is listed for this step.

[Serine biosynthesis, glycerate-3P => serine (module M00020, partly present)]
1) 3-Phospho-D-glycerate => 3-Phosphonooxypyruvate. 3-Phospho-D-glycerate + NAD+ <=> 3-Phosphonooxypyruvate + NADH + H+ (R01513, EC 1.1.1.95). Catalysed by D-3-phosphoglycerate dehydrogenase / 2-oxoglutarate reductase: A7E78_09270.
2) 3-Phosphonooxypyruvate => O-Phospho-L-serine. Reaction R04173. No gene is listed for this step.
3) O-Phospho-L-serine => L-Serine. O-Phospho-L-serine + H2O <=> L-Serine + Orthophosphate (R00582, EC 3.1.3.3). Catalysed by phosphoserine phosphatase: A7E78_13070.

[Formaldehyde assimilation, xylulose monophosphate pathway (module M00344, partly present)]
1) Formaldehyde => Glycerone. Reaction R01440. No gene is listed for this step.
2) Glycerone => Glycerone phosphate. Reaction R01011. No gene is listed for this step.
3) Glycerone phosphate <=> D-Fructose 1,6-bisphosphate. D-Fructose 1,6-bisphosphate <=> Glycerone phosphate + D-Glyceraldehyde 3-phosphate (R01068, EC 4.1.2.13). Catalysed by fructose-bisphosphate aldolase, class II: A7E78_07850.
4) D-Fructose 1,6-bisphosphate => D-Fructose 6-phosphate. D-Fructose 1,6-bisphosphate + H2O <=> D-Fructose 6-phosphate + Orthophosphate (R00762, EC 3.1.3.11). Catalysed by fructose-1,6-bisphosphatase I: A7E78_05935.

[Further reactions]
* Acetate <=> Acetyl phosphate. ATP + Acetate <=> ADP + Acetyl phosphate (R00315, EC 2.7.2.1). Catalysed by acetate kinase: A7E78_13210.
* Acetyl phosphate <=> Acetyl-CoA. Acetyl-CoA + Orthophosphate <=> CoA + Acetyl phosphate (R00230, EC 2.3.1.8). Catalysed by phosphate acetyltransferase: A7E78_13225.
* Acetate <=> Acetyl-CoA. ATP + Acetate + CoA <=> AMP + Diphosphate + Acetyl-CoA (R00235, EC 6.2.1.1). Catalysed by acetyl-CoA synthetase: A7E78_06400.
* (5-Formylfuran-3-yl)methyl phosphate => [5-(Aminomethyl)furan-3-yl]methyl phosphate. (5-Formylfuran-3-yl)methyl phosphate + L-Alanine <=> [5-(Aminomethyl)furan-3-yl]methyl phosphate + Pyruvate (R11038, EC 2.6.1.108). Catalysed by (5-formylfuran-3-yl)methyl phosphate transaminase: A7E78_07625.
* (2R)-3-Sulfolactate => 3-Sulfopyruvate. (2R)-3-Sulfolactate + NAD+ <=> 3-Sulfopyruvate + NADH + H+ (R07136, EC 1.1.1.37). Catalysed by malate dehydrogenase: A7E78_05910.
* D-Fructose 6-phosphate => D-Fructose 1,6-bisphosphate. ATP + D-Fructose 6-phosphate <=> ADP + D-Fructose 1,6-bisphosphate (R00756, EC 2.7.1.11). Catalysed by ATP-dependent phosphofructokinase / diphosphate-dependent phosphofructokinase: A7E78_03365, A7E78_03370.
* CO2 <=> CO. CO + H2O + 2 Oxidized ferredoxin <=> CO2 + 2 Reduced ferredoxin + 2 H+ (R07157, EC 1.2.7.4). Catalysed by anaerobic carbon-monoxide dehydrogenase iron sulfur subunit: A7E78_09760; anaerobic carbon-monoxide dehydrogenase catalytic subunit: A7E78_09750.
* L-Serine => 5,10-Methylenetetrahydromethanopterin. L-Serine + 5,6,7,8-Tetrahydromethanopterin <=> 5,10-Methylenetetrahydromethanopterin + Glycine + H2O (R09099, EC 2.1.2.1). Catalysed by glycine hydroxymethyltransferase: glyA.
* 2-Phospho-D-glycerate <=> 3-Phospho-D-glycerate (R01518, EC 5.4.2.12). Catalysed by 2,3-bisphosphoglycerate-independent phosphoglycerate mutase: A7E78_08020; 2,3-bisphosphoglycerate-independent phosphoglycerate mutase: A7E78_03335.
